A KEGG organism pathway
Organism: Candidatus Fukatsuia symbiotica (Prokaryotes > Bacteria > Enterobacteria > Fukatsuia)
Genes are placed on KEGG's reference pathway by orthology. The organism may not use every step.

Reactions
  UDP-alpha-D-galactose <=> UDP-glucose. UDP-glucose <=> UDP-alpha-D-galactose (R00291, EC 5.1.3.2). Catalysed by UDP-glucose 4-epimerase: CCS41_00940.
  D-Tagatose 6-phosphate <=> D-Tagatose 1,6-bisphosphate. D-Tagatose 6-phosphate + ATP <=> D-Tagatose 1,6-bisphosphate + ADP (R03236, EC 2.7.1.11). Catalysed by 6-phosphofructokinase 1: pfkA (CCS41_11985).
  D-Tagatose 6-phosphate <=> D-Tagatose 1,6-bisphosphate. CTP + D-Tagatose 6-phosphate <=> CDP + D-Tagatose 1,6-bisphosphate (R03237, EC 2.7.1.11). Catalysed by 6-phosphofructokinase 1: pfkA.
  D-Tagatose 6-phosphate <=> D-Tagatose 1,6-bisphosphate. UTP + D-Tagatose 6-phosphate <=> UDP + D-Tagatose 1,6-bisphosphate (R03238, EC 2.7.1.11). Catalysed by 6-phosphofructokinase 1: pfkA.
  D-Tagatose 6-phosphate <=> D-Tagatose 1,6-bisphosphate. ITP + D-Tagatose 6-phosphate <=> IDP + D-Tagatose 1,6-bisphosphate (R03239, EC 2.7.1.11). Catalysed by 6-phosphofructokinase 1: pfkA.

Name of this pathway: Galactose metabolism - Candidatus Fukatsuia symbiotica
KEGG pathway fsm00052
Class: Metabolism > Carbohydrate metabolism
